A KEGG organism pathway
Organism: Aeromonas veronii B565 (Prokaryotes > Bacteria > other Gammaproteobacteria > Aeromonas)
Derived from the reference map by orthology, which does not show that the pathway is active here.

## Reaction sequence 1
Step 1: Pantothenate => D-4'-Phosphopantothenate. ATP + Pantothenate <=> ADP + D-4'-Phosphopantothenate (R03018, EC 2.7.1.33). Catalysed by type I pantothenate kinase: B565_3736.
Step 2: D-4'-Phosphopantothenate => (R)-4'-Phosphopantothenoyl-L-cysteine. CTP + D-4'-Phosphopantothenate + L-Cysteine <=> CMP + Diphosphate + (R)-4'-Phosphopantothenoyl-L-cysteine (R04231, EC 6.3.2.5). Catalysed by phosphopantothenoylcysteine decarboxylase / phosphopantothenate---cysteine ligase: B565_3906.
Step 3: (R)-4'-Phosphopantothenoyl-L-cysteine => Pantetheine 4'-phosphate. (R)-4'-Phosphopantothenoyl-L-cysteine <=> Pantetheine 4'-phosphate + CO2 (R03269, EC 4.1.1.36). Catalysed by phosphopantothenoylcysteine decarboxylase / phosphopantothenate---cysteine ligase: B565_3906.
Step 4: Pantetheine 4'-phosphate <=> Dephospho-CoA. ATP + Pantetheine 4'-phosphate <=> Diphosphate + Dephospho-CoA (R03035, EC 2.7.7.3). Catalysed by pantetheine-phosphate adenylyltransferase: B565_3899.
Step 5: Dephospho-CoA => CoA. ATP + Dephospho-CoA <=> ADP + CoA (R00130, EC 2.7.1.24). Catalysed by dephospho-CoA kinase: B565_0356.

## Reaction sequence 2 (genes listed for only part of it)
Step 1: L-Valine <=> 3-Methyl-2-oxobutanoic acid. L-Valine + 2-Oxoglutarate <=> 3-Methyl-2-oxobutanoic acid + L-Glutamate (R01214, EC 2.6.1.42). Catalysed by branched-chain amino acid aminotransferase: B565_3839.
Step 2: 3-Methyl-2-oxobutanoic acid => 2-Dehydropantoate. 5,10-Methylenetetrahydrofolate + 3-Methyl-2-oxobutanoic acid + H2O <=> Tetrahydrofolate + 2-Dehydropantoate (R01226, EC 2.1.2.11). Catalysed by 3-methyl-2-oxobutanoate hydroxymethyltransferase: B565_0664.
Step 3: 2-Dehydropantoate <=> (R)-Pantoate. (R)-Pantoate + NADP+ <=> 2-Dehydropantoate + NADPH + H+ (R02472, EC 1.1.1.169). Catalysed by 2-dehydropantoate 2-reductase: B565_3087.
Step 4: New starting compound: L-Aspartate => beta-Alanine. Reaction R00489. No gene is listed for this step.
Step 5: (R)-Pantoate + beta-Alanine => Pantothenate. ATP + (R)-Pantoate + beta-Alanine <=> AMP + Diphosphate + Pantothenate (R02473, EC 6.3.2.1). Catalysed by pantoate--beta-alanine ligase: B565_0665.

## Further reactions
  Pantetheine 4'-phosphate <=> Dephospho-CoA. Dephospho-CoA + H2O <=> Pantetheine 4'-phosphate + AMP (R03036, EC 3.6.1.9). Catalysed by nucleoside triphosphate diphosphatase: B565_0688.
  CoA + Apo-[acyl-carrier protein] => Acyl-carrier protein + Adenosine 3',5'-bisphosphate. CoA + Apo-[acyl-carrier protein] <=> Adenosine 3',5'-bisphosphate + Acyl-carrier protein (R01625, EC 2.7.8.-). Catalysed by 4'-phosphopantetheinyl transferase: B565_1302.
  Acyl-carrier protein => Pantetheine 4'-phosphate + Apo-[acyl-carrier protein]. Acyl-carrier protein + H2O <=> Pantetheine 4'-phosphate + Apo-[acyl-carrier protein] (R01623, EC 3.1.4.14). Catalysed by acyl carrier protein phosphodiesterase: B565_1508.
  Pyruvate => (S)-2-Acetolactate. (S)-2-Acetolactate + CO2 <=> 2 Pyruvate (R00226, EC 2.2.1.6). Catalysed by acetolactate synthase I/II/III large subunit: B565_3014, B565_3370, B565_3841; acetolactate synthase I/III small subunit: B565_3369; acetolactate synthase II small subunit: B565_3840.
  (S)-2-Acetolactate => (R)-2,3-Dihydroxy-3-methylbutanoate. (R)-2,3-Dihydroxy-3-methylbutanoate + NADP+ <=> (S)-2-Acetolactate + NADPH + H+ (R04439, EC 1.1.1.86). Catalysed by ketol-acid reductoisomerase: B565_3924.
  (R)-2,3-Dihydroxy-3-methylbutanoate => 3-Methyl-2-oxobutanoic acid. (R)-2,3-Dihydroxy-3-methylbutanoate <=> 3-Methyl-2-oxobutanoic acid + H2O (R04441, EC 4.2.1.9). Catalysed by dihydroxy-acid dehydratase: B565_3838.
  5,6-Dihydrouracil => 3-Ureidopropionate. 5,6-Dihydrouracil + H2O <=> 3-Ureidopropionate (R02269, EC 3.5.2.2). Catalysed by dihydropyrimidinase: B565_1850.
  Pantetheine => Pantetheine 4'-phosphate. ATP + Pantetheine <=> ADP + Pantetheine 4'-phosphate (R02971, EC 2.7.1.33). Catalysed by type I pantothenate kinase: B565_3736.
  N-((R)-Pantothenoyl)-L-cysteine => (R)-4'-Phosphopantothenoyl-L-cysteine. ATP + N-((R)-Pantothenoyl)-L-cysteine <=> ADP + (R)-4'-Phosphopantothenoyl-L-cysteine (R04391, EC 2.7.1.33). Catalysed by type I pantothenate kinase: B565_3736.

The pathway described above: Pantothenate and CoA biosynthesis - Aeromonas veronii B565
KEGG pathway avr00770
Class: Metabolism > Metabolism of cofactors and vitamins

## Modules complete in this genome
  Valine/isoleucine biosynthesis, pyruvate => valine / 2-oxobutanoate => isoleucine (M00019)
  Coenzyme A biosynthesis, pantothenate => CoA (M00120)
